Cell cycle organisation > cytokinesis > preprophase microtubule organization > TON1-TRM-PP2A (TTP) preprophase band formation complex > PP2A-phosphatase regulatory component TON2/FASS
Zoysia japonica ssp. nagirizaki, MapMan bin assignment (PLAZA 5.0)

Identifier: 13.4.1.2.5
Parent bin: Cell cycle organisation > cytokinesis > preprophase microtubule organization > TON1-TRM-PP2A (TTP) preprophase band formation complex

Genes assigned to this bin (1):
- Zjn_sc00016.1.g04260.1.sm.mkhc
